Acetyl-CoA biosynthesis in Simplicispira metamorpha

Class: Metabolic intermediate biosynthesis. Proteins placed by automatic annotation (unreviewed entries).

Sub-pathway: acetyl-CoA from acetate
Step 1 of 2: acetate kinase (EC 2.7.2.1). Genes: ackA (EV674_1018, A0A4R2NGD3)
  acetate + ATP = acetyl phosphate + ADP [RHEA:11352]
